Penicillin and cephalosporin biosynthesis - Oceanicaulis alexandrii
KEGG pathway oax00311
Organism: Oceanicaulis alexandrii (Prokaryotes > Bacteria > Alphaproteobacteria > Oceanicaulis)
Derived from the reference map by orthology, which does not show that the pathway is active here.
Only part of this genome's gene assignments is listed here.
Class: Metabolism > Biosynthesis of other secondary metabolites

[Reactions]
* Penicillin => 6-Aminopenicillanate. Penicillin + H2O <=> Carboxylate + 6-Aminopenicillanate (R02170, EC 3.5.1.11). Catalysed by penicillin G amidase: ABWI01_06350.
